Organism: Corynebacterium durum F0235. Proteins placed by automatic annotation (unreviewed entries).

Sub-pathway: XMP from IMP
Step 1 of 1: IMP dehydrogenase (EC 1.1.1.205). Genes: guaB (HMPREF9997_00708, L1MKZ5)
  IMP + NAD(+) + H2O = XMP + NADH + H(+) [RHEA:11708]

Pathway: XMP biosynthesis via de novo pathway (purine metabolism) in Corynebacterium durum F0235.
